A KEGG organism pathway
Organism: Citricoccus muralis (Prokaryotes > Bacteria > Actinomycetota > Citricoccus)
Projected from a reference pathway through KEGG orthologs, so not all of it need apply to this organism.

## Reactions
* gamma-Carotene => Chlorobactene. gamma-Carotene + 2 Acceptor <=> Chlorobactene + 2 Reduced acceptor (R07541, EC 1.3.99.39). Catalysed by carotenoid phi-ring synthase / carotenoid chi-ring synthase: P8192_09040.
* beta-Carotene => beta-Isorenieratene. beta-Carotene + 2 Acceptor <=> beta-Isorenieratene + 2 Reduced acceptor (R07857, EC 1.3.99.39). Catalysed by carotenoid phi-ring synthase / carotenoid chi-ring synthase: P8192_09040.
* beta-Isorenieratene => Isorenieratene. beta-Isorenieratene + 2 Acceptor <=> Isorenieratene + 2 Reduced acceptor (R07858, EC 1.3.99.39). Catalysed by carotenoid phi-ring synthase / carotenoid chi-ring synthase: P8192_09040.

The pathway described above: Carotenoid biosynthesis - Citricoccus muralis
KEGG pathway cmua00906
Class: Metabolism > Metabolism of terpenoids and polyketides
